Regulon: C.cajan_24117 targets
Species: Cajanus cajan
Database: PlantRegMap
Method: promoter scan with the factor's binding motif, no further support

Genes with the motif in their promoter (567):
C.cajan_00027, C.cajan_00175, C.cajan_00188, C.cajan_00242, C.cajan_00386, C.cajan_00446, C.cajan_00470, C.cajan_00563, C.cajan_00733, C.cajan_00782, C.cajan_00890, C.cajan_01010, C.cajan_01083, C.cajan_01169, C.cajan_01244, C.cajan_01268, C.cajan_01296, C.cajan_01331, C.cajan_01447, C.cajan_01492, C.cajan_01538, C.cajan_01707, C.cajan_02093, C.cajan_02180, C.cajan_02213,
C.cajan_02243, C.cajan_02353, C.cajan_02389, C.cajan_02577, C.cajan_02926, C.cajan_03233, C.cajan_03280, C.cajan_03335, C.cajan_03357, C.cajan_03396, C.cajan_03429, C.cajan_03454, C.cajan_03474, C.cajan_03504, C.cajan_03566, C.cajan_03651, C.cajan_03698, C.cajan_03723, C.cajan_03845, C.cajan_03969, C.cajan_03998, C.cajan_04267, C.cajan_04313, C.cajan_04551, C.cajan_04616,
C.cajan_04735, C.cajan_04995, C.cajan_05118, C.cajan_05316, C.cajan_05592, C.cajan_05606, C.cajan_05786, C.cajan_05887, C.cajan_05917, C.cajan_06077, C.cajan_06098, C.cajan_06100, C.cajan_06105, C.cajan_06162, C.cajan_06199, C.cajan_06446, C.cajan_06447, C.cajan_06482, C.cajan_06527, C.cajan_06673, C.cajan_06777, C.cajan_06784, C.cajan_06831, C.cajan_06836, C.cajan_06873,
C.cajan_06921, C.cajan_06926, C.cajan_06986, C.cajan_07236, C.cajan_07591, C.cajan_07675, C.cajan_07709, C.cajan_07736, C.cajan_07976, C.cajan_08099, C.cajan_08174, C.cajan_08206, C.cajan_08217, C.cajan_08288, C.cajan_08293, C.cajan_08295, C.cajan_08325, C.cajan_08416, C.cajan_08522, C.cajan_08561, C.cajan_08655, C.cajan_08739, C.cajan_08767, C.cajan_08935, C.cajan_08955,
C.cajan_09135, C.cajan_09317, C.cajan_09387, C.cajan_09415, C.cajan_09455, C.cajan_09593, C.cajan_09625, C.cajan_09633, C.cajan_09803, C.cajan_09889, C.cajan_10021, C.cajan_10066, C.cajan_10253, C.cajan_10340, C.cajan_10520, C.cajan_10545, C.cajan_10655, C.cajan_10741, C.cajan_11069, C.cajan_11143, C.cajan_11226, C.cajan_11321, C.cajan_11398, C.cajan_11441, C.cajan_11775,
C.cajan_11803, C.cajan_11868, C.cajan_11881, C.cajan_11970, C.cajan_12237, C.cajan_12286, C.cajan_12386, C.cajan_12446, C.cajan_12469, C.cajan_12622, C.cajan_12641, C.cajan_12705, C.cajan_12716, C.cajan_12775, C.cajan_12889, C.cajan_12907, C.cajan_12947, C.cajan_13008, C.cajan_13092, C.cajan_13105, C.cajan_13127, C.cajan_13146, C.cajan_13259, C.cajan_13283, C.cajan_13328,
C.cajan_13597, C.cajan_13745, C.cajan_13869, C.cajan_14214, C.cajan_14229, C.cajan_14244, C.cajan_14322, C.cajan_14328, C.cajan_14667, C.cajan_14690, C.cajan_14722, C.cajan_14735, C.cajan_14783, C.cajan_14861, C.cajan_14890, C.cajan_14945, C.cajan_15001, C.cajan_15136, C.cajan_15166, C.cajan_15249, C.cajan_15425, C.cajan_15445, C.cajan_15503, C.cajan_15619, C.cajan_15628,
C.cajan_15684, C.cajan_15755, C.cajan_15840, C.cajan_16030, C.cajan_16315, C.cajan_16344, C.cajan_16397, C.cajan_16407, C.cajan_16669, C.cajan_16692, C.cajan_16785, C.cajan_16810, C.cajan_16925, C.cajan_16978, C.cajan_17064, C.cajan_17175, C.cajan_17265, C.cajan_17292, C.cajan_17409, C.cajan_17582, C.cajan_17605, C.cajan_17620, C.cajan_17945, C.cajan_18099, C.cajan_18128,
C.cajan_18192, C.cajan_18278, C.cajan_18321, C.cajan_18334, C.cajan_18440, C.cajan_18467, C.cajan_18505, C.cajan_18507, C.cajan_18510, C.cajan_18512, C.cajan_18626, C.cajan_18676, C.cajan_18730, C.cajan_18765, C.cajan_18767, C.cajan_18779, C.cajan_18911, C.cajan_18954, C.cajan_18986, C.cajan_19033, C.cajan_19223, C.cajan_19279, C.cajan_19305, C.cajan_19385, C.cajan_19446,
C.cajan_19614, C.cajan_19659, C.cajan_19715, C.cajan_19850, C.cajan_19918, C.cajan_19926, C.cajan_20034, C.cajan_20085, C.cajan_20120, C.cajan_20412, C.cajan_20502, C.cajan_20561, C.cajan_20593, C.cajan_20652, C.cajan_20660, C.cajan_20762, C.cajan_20850, C.cajan_20922, C.cajan_20948, C.cajan_20989, C.cajan_21035, C.cajan_21134, C.cajan_21182, C.cajan_21183, C.cajan_21200,
C.cajan_21265, C.cajan_21277, C.cajan_21345, C.cajan_21374, C.cajan_21429, C.cajan_21430, C.cajan_21475, C.cajan_21494, C.cajan_21496, C.cajan_21542, C.cajan_21545, C.cajan_21607, C.cajan_21669, C.cajan_21701, C.cajan_21738, C.cajan_21763, C.cajan_21789, C.cajan_21799, C.cajan_22049, C.cajan_22102, C.cajan_22219, C.cajan_22432, C.cajan_22471, C.cajan_22494, C.cajan_22499,
C.cajan_22602, C.cajan_22642, C.cajan_23014, C.cajan_23147, C.cajan_23189, C.cajan_23211, C.cajan_23337, C.cajan_23436, C.cajan_23493, C.cajan_23623, C.cajan_23642, C.cajan_23643, C.cajan_23677, C.cajan_23783, C.cajan_23815, C.cajan_23976, C.cajan_23993, C.cajan_24076, C.cajan_24208, C.cajan_24231, C.cajan_24498, C.cajan_24546, C.cajan_24657, C.cajan_24763, C.cajan_24971,
C.cajan_25094, C.cajan_25249, C.cajan_25266, C.cajan_25437, C.cajan_25590, C.cajan_25720, C.cajan_25783, C.cajan_25842, C.cajan_25878, C.cajan_26030, C.cajan_26146, C.cajan_26250, C.cajan_26262, C.cajan_26288, C.cajan_26308, C.cajan_26409, C.cajan_26494, C.cajan_26567, C.cajan_26679, C.cajan_26692, C.cajan_26714, C.cajan_27046, C.cajan_27089, C.cajan_27102, C.cajan_27298,
C.cajan_27308, C.cajan_27422, C.cajan_27433, C.cajan_27434, C.cajan_27471, C.cajan_27505, C.cajan_27662, C.cajan_27934, C.cajan_27962, C.cajan_28087, C.cajan_28196, C.cajan_28316, C.cajan_28498, C.cajan_28511, C.cajan_28605, C.cajan_28717, C.cajan_28770, C.cajan_28850, C.cajan_28992, C.cajan_29180, C.cajan_29200, C.cajan_29220, C.cajan_29269, C.cajan_29374, C.cajan_29478,
C.cajan_29701, C.cajan_29802, C.cajan_29846, C.cajan_29919, C.cajan_30000, C.cajan_30038, C.cajan_30161, C.cajan_30229, C.cajan_30334, C.cajan_30352, C.cajan_30378, C.cajan_30485, C.cajan_30526, C.cajan_30738, C.cajan_30896, C.cajan_31239, C.cajan_31242, C.cajan_31275, C.cajan_31344, C.cajan_31371, C.cajan_31375, C.cajan_31377, C.cajan_31495, C.cajan_31522, C.cajan_31646,
C.cajan_31918, C.cajan_31969, C.cajan_32007, C.cajan_32069, C.cajan_32142, C.cajan_32214, C.cajan_32248, C.cajan_32271, C.cajan_32380, C.cajan_32622, C.cajan_32773, C.cajan_32829, C.cajan_32875, C.cajan_32973, C.cajan_33148, C.cajan_33186, C.cajan_33208, C.cajan_33318, C.cajan_33319, C.cajan_33433, C.cajan_33479, C.cajan_33503, C.cajan_33632, C.cajan_33688, C.cajan_33714,
C.cajan_33824, C.cajan_33948, C.cajan_33980, C.cajan_34103, C.cajan_34395, C.cajan_34488, C.cajan_34697, C.cajan_34713, C.cajan_34860, C.cajan_34975, C.cajan_35216, C.cajan_35328, C.cajan_35340, C.cajan_35547, C.cajan_35691, C.cajan_35712, C.cajan_35717, C.cajan_35847, C.cajan_35906, C.cajan_35920, C.cajan_36007, C.cajan_36034, C.cajan_36283, C.cajan_36353, C.cajan_36507,
C.cajan_36556, C.cajan_36591, C.cajan_36633, C.cajan_36646, C.cajan_36689, C.cajan_36690, C.cajan_36735, C.cajan_36767, C.cajan_36775, C.cajan_36984, C.cajan_37012, C.cajan_37315, C.cajan_37336, C.cajan_37470, C.cajan_37649, C.cajan_37750, C.cajan_37781, C.cajan_37848, C.cajan_37876, C.cajan_37932, C.cajan_38009, C.cajan_38054, C.cajan_38209, C.cajan_38229, C.cajan_38276,
C.cajan_38279, C.cajan_38399, C.cajan_38483, C.cajan_38529, C.cajan_38601, C.cajan_38631, C.cajan_38639, C.cajan_38749, C.cajan_38860, C.cajan_38927, C.cajan_39223, C.cajan_39333, C.cajan_39346, C.cajan_39647, C.cajan_39675, C.cajan_39958, C.cajan_40137, C.cajan_40183, C.cajan_40205, C.cajan_40333, C.cajan_40458, C.cajan_40543, C.cajan_40636, C.cajan_40638, C.cajan_40706,
C.cajan_40811, C.cajan_40896, C.cajan_40949, C.cajan_41040, C.cajan_41247, C.cajan_41265, C.cajan_41309, C.cajan_41587, C.cajan_41623, C.cajan_41637, C.cajan_41638, C.cajan_41640, C.cajan_41962, C.cajan_42015, C.cajan_42458, C.cajan_42530, C.cajan_42561, C.cajan_42599, C.cajan_42682, C.cajan_42957, C.cajan_43030, C.cajan_43052, C.cajan_43152, C.cajan_43293, C.cajan_43397,
C.cajan_43458, C.cajan_43535, C.cajan_43546, C.cajan_43556, C.cajan_43624, C.cajan_43755, C.cajan_43851, C.cajan_43888, C.cajan_43889, C.cajan_43915, C.cajan_44101, C.cajan_44262, C.cajan_44351, C.cajan_44352, C.cajan_44427, C.cajan_44434, C.cajan_44676, C.cajan_44688, C.cajan_44696, C.cajan_44747, C.cajan_44845, C.cajan_44862, C.cajan_44888, C.cajan_45228, C.cajan_45432,
C.cajan_45576, C.cajan_45777, C.cajan_45810, C.cajan_45830, C.cajan_45954, C.cajan_45997, C.cajan_46134, C.cajan_46135, C.cajan_46172, C.cajan_46244, C.cajan_46333, C.cajan_46345, C.cajan_46562, C.cajan_46594, C.cajan_46705, C.cajan_46774, C.cajan_46905, C.cajan_46906, C.cajan_46936, C.cajan_46944, C.cajan_47162, C.cajan_47183, C.cajan_47186, C.cajan_47255, C.cajan_47274,
C.cajan_47332, C.cajan_47355, C.cajan_47391, C.cajan_47422, C.cajan_47424, C.cajan_47451, C.cajan_47507, C.cajan_47796, C.cajan_48037, C.cajan_48059, C.cajan_48273, C.cajan_48312, C.cajan_48437, C.cajan_48460, C.cajan_48565, C.cajan_48566, C.cajan_48664
